One subsystem of Gut microbiome atlas model msp_0460, a genome-scale metabolic model of unclassified Bacteroides (metagenomic species pangenome msp_0460): 6 reactions.
The model file names no subsystems; reactions are grouped by the subsystem or pathway that their identifiers have in BiGG, VMH, KEGG or MetaCyc, so a group may be only a fragment of its pathway.

- H2O + L-Tryptophan → NH3 + Pyruvate + indol in the cytosol. L-Tryotophan indole-lyase (deaminating) (EC 4.1.99.1), no gene assigned.
- H2O + Formylanthranilate ⇌ Formate + H+ + Anthranilate in the cytosol. N-Formylanthranilate amidohydrolase (EC 3.5.1.9), no gene assigned.
- H2O + N-Formylkynurenine ⇌ Formate + H+ + L-Kynurenine in the cytosol. N-Formyl-L-kynurenine amidohydrolase (EC 3.5.1.9), no gene assigned.
- H2O + 5-Hydroxy-N-formylkynurenine ⇌ Formate + H+ + 5-Hydroxykynurenine in the cytosol. Aryl-formylamine amidohydrolase (EC 3.5.1.9), no gene assigned.
- 2 H2O + 3-Indoleacetonitrile ⇌ NH3 + Indoleacetate in the cytosol. 3-Indoleacetonitrile aminohydrolase (EC 3.5.5.1), no gene assigned.
- H2O + Indole-3-acetamide → NH3 + Indoleacetate in the cytosol. Indole-3-acetamide amidohydrolase (EC 3.5.1.4), no gene assigned.

Subsystem: Tryptophan metabolism